PRLR
Organism: Gallus gallus
Protein name: Prolactin receptor

Ligands in cell-cell communication lists:
1. GH (Somatotropin): listed by ConnectomeDB2025; inferred from the human pair; PMID 7984244, 9556914
2. PRL (Prolactin): listed by ConnectomeDB2025; inferred from the human pair; PMID 22325776